Pathway: Arginine biosynthesis - Altererythrobacter sp. B11
KEGG pathway alb00220
Organism: Altererythrobacter sp. B11 (Prokaryotes > Bacteria > Alphaproteobacteria > Altererythrobacter)
The steps and any description are KEGG's general ones. This genome's genes are matched to them by orthology.
Class: Metabolism > Amino acid metabolism

Ornithine biosynthesis, glutamate => ornithine (module M00028, complete in this genome):
Step 1: L-Glutamate => N-Acetyl-L-glutamate. Acetyl-CoA + L-Glutamate <=> CoA + N-Acetyl-L-glutamate (R00259, EC 2.3.1.1). Catalysed by glutamate N-acetyltransferase / amino-acid N-acetyltransferase: AEB_P2012.
Step 2: N-Acetyl-L-glutamate => N-Acetyl-L-glutamate 5-phosphate. ATP + N-Acetyl-L-glutamate <=> ADP + N-Acetyl-L-glutamate 5-phosphate (R02649, EC 2.7.2.8). Catalysed by acetylglutamate kinase: AEB_P0258.
Step 3: N-Acetyl-L-glutamate 5-phosphate => N-Acetyl-L-glutamate 5-semialdehyde. N-Acetyl-L-glutamate 5-semialdehyde + Orthophosphate + NADP+ <=> N-Acetyl-L-glutamate 5-phosphate + NADPH + H+ (R03443, EC 1.2.1.38). Catalysed by N-acetyl-gamma-glutamyl-phosphate reductase: AEB_P3274.
Step 4: N-Acetyl-L-glutamate 5-semialdehyde => N-Acetylornithine. N-Acetylornithine + 2-Oxoglutarate <=> N-Acetyl-L-glutamate 5-semialdehyde + L-Glutamate (R02283, EC 2.6.1.11). Catalysed by acetylornithine/N-succinyldiaminopimelate aminotransferase: AEB_P0715.
Step 5: N-Acetylornithine <=> L-Ornithine. N-Acetylornithine + L-Glutamate <=> L-Ornithine + N-Acetyl-L-glutamate (R02282, EC 2.3.1.35). Catalysed by glutamate N-acetyltransferase / amino-acid N-acetyltransferase: AEB_P2012.

Arginine biosynthesis, ornithine => arginine (module M00844, complete in this genome):
Step 1: Carbamoyl phosphate + L-Ornithine => L-Citrulline. Carbamoyl phosphate + L-Ornithine <=> Orthophosphate + L-Citrulline (R01398, EC 2.1.3.3). Catalysed by ornithine carbamoyltransferase: AEB_P0716.
Step 2: L-Citrulline + L-Aspartate => N-(L-Arginino)succinate. ATP + L-Citrulline + L-Aspartate <=> AMP + Diphosphate + N-(L-Arginino)succinate (R01954, EC 6.3.4.5). Catalysed by argininosuccinate synthase: AEB_P1686.
Step 3: N-(L-Arginino)succinate => L-Arginine + Fumarate. N-(L-Arginino)succinate <=> Fumarate + L-Arginine (R01086, EC 4.3.2.1). Catalysed by argininosuccinate lyase: AEB_P1388.

Ornithine-ammonia cycle (module M00978, partly present):
Step 1: Ammonia => L-Glutamine. ATP + L-Glutamate + Ammonia <=> ADP + Orthophosphate + L-Glutamine (R00253, EC 6.3.1.2). Catalysed by glutamine synthetase: AEB_P3276.
Step 2: L-Glutamine => Carbamoyl phosphate. 2 ATP + L-Glutamine + HCO3- + H2O <=> 2 ADP + Orthophosphate + L-Glutamate + Carbamoyl phosphate (R00575, EC 6.3.5.5). Catalysed by carbamoyl-phosphate synthase large subunit: AEB_P1887; carbamoyl-phosphate synthase small subunit: AEB_P1884.
Step 3: Carbamoyl phosphate => L-Citrulline. Reaction R01398 (AEB_P0716), as in step 1 of module M00844.
Step 4: L-Citrulline => N-(L-Arginino)succinate. Reaction R01954 (AEB_P1686), as in step 2 of module M00844.
Step 5: N-(L-Arginino)succinate => L-Arginine. Reaction R01086 (AEB_P1388), as in step 3 of module M00844.
Step 6: L-Arginine => CO2 + Ammonia. Reaction R13308. No gene is listed for this step.

Further reactions:
  L-Glutamate <=> Ammonia. L-Glutamate + NAD+ + H2O <=> 2-Oxoglutarate + Ammonia + NADH + H+ (R00243, EC 1.4.1.2). Catalysed by glutamate dehydrogenase: AEB_P0366.
  L-Glutamine => Ammonia. L-Glutamine + H2O <=> L-Glutamate + Ammonia (R00256, EC 3.5.1.2, 6.3.5.5). Catalysed by carbamoyl-phosphate synthase large subunit: AEB_P1887; carbamoyl-phosphate synthase small subunit: AEB_P1884; phosphoribosylformylglycinamidine synthase subunit PurQ / glutaminase: AEB_P3011.
  Urea <=> Urea-1-carboxylate. ATP + Urea + HCO3- <=> ADP + Orthophosphate + Urea-1-carboxylate (R00774, EC 6.3.4.6). Catalysed by urea/guanidine carboxylase: AEB_P3082.
  Urea-1-carboxylate => CO2. Urea-1-carboxylate + H2O <=> 2 CO2 + 2 Ammonia (R00005, EC 3.5.1.54). Catalysed by allophanate hydrolase: AEB_P3083.
  2-Oxoglutarate => L-Glutamate. L-Aspartate + 2-Oxoglutarate <=> Oxaloacetate + L-Glutamate (R00355, EC 2.6.1.1). Catalysed by aspartate aminotransferase: AEB_P0316.

Compounds on the reference map, across all species:
CO2; Ammonia; L-Glutamate; 2-Oxoglutarate; L-Aspartate; L-Arginine; L-Glutamine; L-Ornithine; Urea; Fumarate; Carbamoyl phosphate; L-Citrulline; N-Acetylornithine; N-Acetyl-L-glutamate; Urea-1-carboxylate; N-Acetyl-L-glutamate 5-semialdehyde; N-(L-Arginino)succinate; N-Acetyl-L-glutamate 5-phosphate; N-Acetyl-L-citrulline; LysW-L-glutamate; LysW-L-glutamyl 5-phosphate; LysW-L-glutamate 5-semialdehyde; LysW-L-ornithine

Modules complete in this genome:
  Ornithine biosynthesis, glutamate => ornithine (M00028)
  Arginine biosynthesis, ornithine => arginine (M00844)

Related pathways:
  Citrate cycle (TCA cycle); Pyrimidine metabolism; Alanine, aspartate and glutamate metabolism; Arginine and proline metabolism; D-Amino acid metabolism; Nitrogen metabolism
